A KEGG organism pathway
Organism: Corynebacterium phocae (Prokaryotes > Bacteria > Actinomycetota > Corynebacterium)
Derived from the reference map by orthology, which does not show that the pathway is active here.

Reactions:
* 5-Oxopentanoate <=> Glutarate. 5-Oxopentanoate + NAD+ + H2O <=> Glutarate + NADH + H+ (R02401, EC 1.2.1.20). Catalysed by succinate-semialdehyde dehydrogenase / glutarate-semialdehyde dehydrogenase: CPHO_09710, CPHO_12150.
* Glutaryl-CoA => Crotonoyl-CoA. Glutaryl-CoA + Electron-transferring flavoprotein <=> Crotonoyl-CoA + Reduced electron-transferring flavoprotein + CO2 (R02488, EC 1.3.8.6). Catalysed by glutaryl-CoA dehydrogenase: CPHO_06825.
* Crotonoyl-CoA => (S)-3-Hydroxybutanoyl-CoA. (S)-3-Hydroxybutanoyl-CoA <=> Crotonoyl-CoA + H2O (R03026, EC 4.2.1.17). Catalysed by enoyl-CoA hydratase: CPHO_06845.
* Acetoacetyl-CoA => Acetyl-CoA. 2 Acetyl-CoA <=> CoA + Acetoacetyl-CoA (R00238, EC 2.3.1.9). Catalysed by acetyl-CoA C-acetyltransferase: CPHO_06850.
* Enzyme N6-(dihydrolipoyl)lysine => Enzyme N6-(lipoyl)lysine. Enzyme N6-(dihydrolipoyl)lysine + NAD+ <=> Enzyme N6-(lipoyl)lysine + NADH + H+ (R07618, EC 1.8.1.4). Catalysed by dihydrolipoyl dehydrogenase: CPHO_01305.

The pathway described above: Lysine degradation - Corynebacterium phocae
KEGG pathway cpho00310
Class: Metabolism > Amino acid metabolism
